Organism: Pachyramphus minor. Proteins placed by automatic annotation (unreviewed entries).

Sub-pathway: dUMP from dCTP (dUTP route)
Step 2 of 2: dUTP diphosphatase (EC 3.6.1.23). Genes: Dut (PACMIN_R12032, A0A7K5DKM6)
  dUTP + H2O = dUMP + diphosphate + H(+) [RHEA:10248]

Pathway: dUMP biosynthesis (pyrimidine metabolism) in Pachyramphus minor.
